Organism: Sulfobacillus acidophilus TPY, genome GCA_000219855.1 (Clostridia); 14 of 15 orthologous groups of one pathway present.

- NuoB, NADH:ubiquinone oxidoreductase 20 kD subunit (chain B) or related Fe-S oxidoreductase (COG0377; EC 7.1.1.2): TPY_0858 (AEJ39048.1, 135 aa), TPY_1037 (AEJ39227.1, 176 aa)
- NuoD, NADH:ubiquinone oxidoreductase 49 kD subunit (chain D) (COG0649; EC 7.1.1.2): TPY_0860 (AEJ39050.1, 403 aa), TPY_1039 (AEJ39229.1, 373 aa)
- NuoK, NADH:ubiquinone oxidoreductase subunit 11 or 4L (chain K) (COG0713; EC 7.1.1.2): TPY_0867 (AEJ39057.1, 99 aa), TPY_1043 (AEJ39233.1, 97 aa)
- NuoA, NADH:ubiquinone oxidoreductase subunit 3 (chain A) (COG0838; EC 7.1.1.2): TPY_0856 (AEJ39046.1, 118 aa), TPY_1036 (AEJ39226.1, 118 aa)
- NuoJ, NADH:ubiquinone oxidoreductase subunit 6 (chain J) (COG0839; EC 7.1.1.2): TPY_0866 (AEJ39056.1, 177 aa), TPY_1042 (AEJ39232.1, 161 aa)
- NuoC, NADH:ubiquinone oxidoreductase 27 kD subunit (chain C) (COG0852; EC 7.1.1.2): TPY_0859 (AEJ39049.1, 153 aa), TPY_1038 (AEJ39228.1, 125 aa)
- NuoH, NADH:ubiquinone oxidoreductase subunit 1 (chain H) (COG1005; EC 7.1.1.2): TPY_0864 (AEJ39054.1, 329 aa), TPY_1040 (AEJ39230.1, 303 aa)
- NuoN, NADH:ubiquinone oxidoreductase subunit 2 (chain N) (COG1007; EC 7.1.1.2): TPY_0870 (AEJ39060.1, 466 aa), TPY_1046 (AEJ39236.1, 452 aa)
- NuoM, NADH:ubiquinone oxidoreductase subunit 4 (chain M) (COG1008; EC 7.1.1.2): TPY_0869 (AEJ39059.1, 477 aa), TPY_1045 (AEJ39235.1, 451 aa)
- NuoL, Membrane H+-translocase/NADH:ubiquinone oxidoreductase subunit 5 (chain L)/Multisubunit Na+/H+ antiporter, MnhA subunit (COG1009; EC 7.1.1.2): TPY_0868 (AEJ39058.1, 626 aa), TPY_1044 (AEJ39234.1, 549 aa), TPY_2996 (AEJ41154.1, 520 aa)
- NuoG, NADH dehydrogenase/NADH:ubiquinone oxidoreductase 75 kD subunit (chain G) (COG1034; EC 7.1.1.2): TPY_0863 (AEJ39053.1, 770 aa)
- NuoI, Formate hydrogenlyase subunit 6/NADH:ubiquinone oxidoreductase 23 kD subunit (chain I) (COG1143; EC 7.1.1.2): TPY_0865 (AEJ39055.1, 145 aa), TPY_1032 (AEJ39222.1, 74 aa), TPY_1041 (AEJ39231.1, 137 aa)
- NuoF, NADH:ubiquinone oxidoreductase, NADH-binding 51 kD subunit (chain F) (COG1894; EC 7.1.1.2): TPY_0568 (AEJ38766.1, 68 aa), TPY_0569 (AEJ38767.1, 95 aa), TPY_0862 (AEJ39052.1, 424 aa), TPY_2916 (AEJ41074.1, 407 aa), TPY_3667 (AEJ41819.1, 412 aa)
- NuoE, NADH:ubiquinone oxidoreductase 24 kD subunit (chain E) (COG1905; EC 7.1.1.2): TPY_0612 (AEJ38810.1, 172 aa), TPY_0861 (AEJ39051.1, 156 aa), TPY_2915 (AEJ41073.1, 148 aa)
Not found in this genome: NDUFA12 (COG3761)

Pathway or system: NADH dehydrogenase.
